Organism: Escherichia coli. Proteins placed by automatic annotation (unreviewed entries).

Sub-pathway: (S)-tetrahydrodipicolinate from L-aspartate
Step 3 of 4: 4-hydroxy-tetrahydrodipicolinate synthase (EC 4.3.3.7). Genes: dapA_5 (D3C88_12615, Q7X387), dapA (ABE91_014490, A0A066Q637)
  L-aspartate 4-semialdehyde + pyruvate = (2S,4S)-4-hydroxy-2,3,4,5-tetrahydrodipicolinate + H2O + H(+) [RHEA:34171]

Pathway: L-lysine biosynthesis via DAP pathway (amino-acid biosynthesis) in Escherichia coli.
